# PPAR signaling pathway - Numenius arquata (Eurasian curlew)
KEGG pathway narq03320
Organism: Numenius arquata (Eurasian curlew) (Eukaryotes > Animals > Birds > other Neoaves)
Derived from the reference map by orthology, which does not show that the pathway is active here.
Only part of this genome's gene assignments is listed here.
Class: Organismal Systems > Endocrine system

Interactions and regulation (reference wiring, genes placed by orthology)
  Leukotriene B4/8(S)-HETE activates PPARA by phosphorylation.
  9-cis-Retinoic acid activates RXRA/RXRG by phosphorylation.
  The complex of PPARA + RXRA/RXRG induces expression of HMGCS2/HMGCS1/141476629 [HMGCS], APOA1, PLTP, SCD5/SCD, 141466232 [FADS2], CYP7A1, CYP8B1, NR1H3, DBI, SLC27A4/SLC27A1, LPL, ACSL4 group (ACSL4, ACSL3, ACSL1, ACSL6, ACSL5, ACSBG1, ACSBG2), EHHADH, ACAA1, SCP2, ACOX3/ACOX1/ACOX2, CPT1A/CPT1B and CPT2.
  The complex of PPARD + RXRA/RXRG induces expression of CPT1A/CPT1B, ACADL, LPL, ACOX3/ACOX1/ACOX2, ILK, PDPK1 and UBB/141472688 [UBB_C].
  9(S)-HODE/13(S)-HODE activates PPARG by phosphorylation.
  The complex of PPARG + RXRA/RXRG induces expression of SCD5/SCD, NR1H3, CYP27A1, SLC27A4/SLC27A1, CD36, LPL, ACSL4 group, CPT1A/CPT1B, ADIPOQ, SORBS1, 141472133 [MMP1], PCK1, 141477358 [AQP7] and GK.

Genes
  ACOX3 (141464431): acyl-CoA oxidase [K00232; EC 1.3.3.6]
  ACOX1 (141472895): acyl-CoA oxidase [K00232; EC 1.3.3.6]
  ACADL (141462769): long-chain-acyl-CoA dehydrogenase [K00255; EC 1.3.8.8]
  CYP27A1 (141463355): cholestanetriol 26-monooxygenase [K00488; EC 1.14.15.15]
  CYP7A1 (141463934): cholesterol 7alpha-monooxygenase [K00489; EC 1.14.14.23]
  SCD5 (141469321): stearoyl-CoA desaturase (Delta-9 desaturase) [K00507; EC 1.14.19.1]
  SCD (141469391): stearoyl-CoA desaturase (Delta-9 desaturase) [K00507; EC 1.14.19.1]
  GK (141463472): glycerol kinase [K00864; EC 2.7.1.30]
  LPL (141476923): lipoprotein lipase [K01059; EC 3.1.1.34]
  141472133: matrix metalloproteinase-1 (interstitial collagenase) [K01388; EC 3.4.24.7]
  PCK1 (141470962): phosphoenolpyruvate carboxykinase (GTP) [K01596; EC 4.1.1.32]
  HMGCS2 (141467373): hydroxymethylglutaryl-CoA synthase [K01641; EC 2.3.3.10]
  141476629: hydroxymethylglutaryl-CoA synthase [K01641; EC 2.3.3.10]
  HMGCS1 (141477211): hydroxymethylglutaryl-CoA synthase [K01641; EC 2.3.3.10]
  ACSL4 (141464277): long-chain-fatty-acid---CoA ligase [K01897; EC 6.2.1.3]
  ACSL3 (141468346): long-chain-fatty-acid---CoA ligase [K01897; EC 6.2.1.3]
  ACSL1 (141469157): long-chain-fatty-acid---CoA ligase [K01897; EC 6.2.1.3]
  ACSL6 (141470535): long-chain-fatty-acid---CoA ligase [K01897; EC 6.2.1.3]
  ACSL5 (141472262): long-chain-fatty-acid---CoA ligase [K01897; EC 6.2.1.3]
  PPARD (141475045): peroxisome proliferator-activated receptor delta [K04504]
  SORBS1 (141469098): sorbin and SH3 domain containing protein 1 [K06086]
  CD36 (141479808): CD36 antigen [K06259]
  ILK (141478888): integrin-linked kinase [K06272; EC 2.7.11.1]
  PDPK1 (141471766): 3-phosphoinositide dependent protein kinase-1 [K06276; EC 2.7.11.1]
  PPARA (141472989): peroxisome proliferator-activated receptor alpha [K07294]
  ADIPOQ (141468521): adiponectin [K07296]
  CYP8B1 (141471201): sterol 12-alpha-hydroxylase [K07431; EC 1.14.14.139]
  ACAA1 (141470707): acetyl-CoA acyltransferase 1 [K07513; EC 2.3.1.16]
  EHHADH (141468362): enoyl-CoA hydratase / 3-hydroxyacyl-CoA dehydrogenase / 3,2-trans-enoyl-CoA isomerase [K07514; EC 4.2.1.17, 1.1.1.35, 5.3.3.8]
  RXRA (141473796): retinoid X receptor alpha [K08524]
  RXRG (141467262): retinoid X receptor gamma [K08526]
  PPARG (141467021): peroxisome proliferator-activated receptor gamma [K08530]
  NR1H3 (141465536): liver X receptor alpha [K08536]
  SLC27A4 (141473645): solute carrier family 27 (fatty acid transporter), member 1/4 [K08745; EC 6.2.1.-]
  SLC27A1 (141476454): solute carrier family 27 (fatty acid transporter), member 1/4 [K08745; EC 6.2.1.-]
  SLC27A2 (141470073): solute carrier family 27 (fatty acid transporter), member 2 [K08746; EC 6.2.1.-, 6.2.1.3]
  141477759: solute carrier family 27 (fatty acid transporter), member 2 [K08746; EC 6.2.1.-, 6.2.1.3]
  FABP2 (141469522): fatty acid-binding protein 2, intestinal [K08751]
  141463521: fatty acid-binding protein 5, epidermal [K08754]
  APOA1 (141474490): apolipoprotein A-I [K08757]
  PLTP (141470744): phospholipid transfer protein [K08761]
  DBI (141463020): diazepam-binding inhibitor (GABA receptor modulator, acyl-CoA-binding protein) [K08762]
  SCP2 (141467052): sterol carrier protein 2 [K08764; EC 2.3.1.176]
  CPT1A (141465205): carnitine O-palmitoyltransferase 1, liver isoform [K08765; EC 2.3.1.21]
  CPT2 (141467600): carnitine O-palmitoyltransferase 2 [K08766; EC 2.3.1.21]
  141472688: ubiquitin B/C [K08770]
  UBB (141473191): ubiquitin B/C [K08770]
  141477358: aquaporin-7 [K08771]
  ACOX2 (141467100): 3alpha,7alpha,12alpha-trihydroxy-5beta-cholestanoyl-CoA 24-hydroxylase [K10214; EC 1.17.99.3]
  141466232: acyl-CoA 6-desaturase (Delta-6 desaturase) [K10226; EC 1.14.19.3]
  ACSBG1 (141469982): long-chain-fatty-acid---CoA ligase [K15013; EC 6.2.1.3]
  ACSBG2 (141475330): long-chain-fatty-acid---CoA ligase [K15013; EC 6.2.1.3]
  CPT1B (141462390): carnitine O-palmitoyltransferase 1, muscle isoform [K19523; EC 2.3.1.21]
